MapMan bin: Photosynthesis > calvin cycle > glyceraldehyde 3-phosphate dehydrogenase (GAPDH) activity
Species: Zea mays
Database: MapMan bin assignment (MapMan store resource 537)
Identifier: 1.2.3
Parent bin: Photosynthesis > calvin cycle
Child terms with annotated genes: Photosynthesis > calvin cycle > glyceraldehyde 3-phosphate dehydrogenase (GAPDH) activity > glyceraldehyde 3-phosphate dehydrogenase (GAPDH) (5); Photosynthesis > calvin cycle > glyceraldehyde 3-phosphate dehydrogenase (GAPDH) activity > regulatory protein (CP12) of GAPDH activity (2)

Photosynthesis > calvin cycle > glyceraldehyde 3-phosphate dehydrogenase (GAPDH) activity > glyceraldehyde 3-phosphate dehydrogenase (GAPDH) (5):
LOC103641723, LOC103642790, LOC109943118, LOC542290, LOC542368

Photosynthesis > calvin cycle > glyceraldehyde 3-phosphate dehydrogenase (GAPDH) activity > regulatory protein (CP12) of GAPDH activity (2):
LOC100281649 LOC103634557
